A KEGG organism pathway
Organism: Purpureocillium lilacinum (Eukaryotes > Fungi > Ascomycetes > Sordariomycetes)
Derived from the reference map by orthology, which does not show that the pathway is active here.

## Reaction sequence 1
Step 1: Acetyl-CoA + Oxaloacetate <=> Citrate. Citrate + CoA <=> Acetyl-CoA + H2O + Oxaloacetate (R00351, EC 2.3.3.1, 2.3.3.5). Catalysed by citrate synthase: PLICBS_008219 (28889336); 2-methylcitrate synthase: PLICBS_003539 (28888334).
Step 2: Citrate <=> cis-Aconitate. Citrate <=> cis-Aconitate + H2O (R01325, EC 4.2.1.3). Catalysed by aconitate hydratase: PLICBS_005711 (28884455).
Step 3: cis-Aconitate <=> Isocitrate. Isocitrate <=> cis-Aconitate + H2O (R01900, EC 4.2.1.3). Catalysed by aconitate hydratase: PLICBS_005711.
Step 4: Isocitrate => Glyoxylate. Isocitrate <=> Succinate + Glyoxylate (R00479, EC 4.1.3.1). Catalysed by isocitrate/methylisocitrate lyase: PLICBS_003540 (28888335), PLICBS_010351 (28891590).
Step 5: Acetyl-CoA + Glyoxylate <=> (S)-Malate. (S)-Malate + CoA <=> Acetyl-CoA + H2O + Glyoxylate (R00472, EC 2.3.3.9). Catalysed by malate synthase: PLICBS_001493 (28882481).
Step 6: (S)-Malate <=> Oxaloacetate. (S)-Malate + NAD+ <=> Oxaloacetate + NADH + H+ (R00342, EC 1.1.1.37). Catalysed by malate dehydrogenase: PLICBS_002284 (28886973), PLICBS_010484 (28891438).

## Reaction sequence 2 (genes listed for only part of it)
Step 1: D-Ribulose 1,5-bisphosphate => 2-Phosphoglycolate + 3-Phospho-D-glycerate. Reaction R03140. No gene is listed for this step.
Step 2: 2-Phosphoglycolate => Glycolate. Reaction R01334. No gene is listed for this step.
Step 3: Glycolate + Oxygen <=> Glyoxylate + Hydrogen peroxide. Reaction R00475. No gene is listed for this step.
Step 4: Hydrogen peroxide => Oxygen. 2 Hydrogen peroxide <=> Oxygen + 2 H2O (R00009, EC 1.11.1.6). Catalysed by catalase: PLICBS_001700 (28882260), PLICBS_002811 (28887569), PLICBS_002944 (28887711).
Step 5: From the product of step 3: Glyoxylate + L-Glutamate => 2-Oxoglutarate + Glycine. Glycine + 2-Oxoglutarate <=> Glyoxylate + L-Glutamate (R00372, EC 2.6.1.44). Catalysed by alanine-glyoxylate transaminase / serine-glyoxylate transaminase / serine-pyruvate transaminase: PLICBS_008589 (90643347).
- Alternative to step 5: Glyoxylate => Glycine. L-Alanine + Glyoxylate <=> Pyruvate + Glycine (R00369, EC 2.6.1.44). Catalysed by alanine-glyoxylate transaminase / serine-glyoxylate transaminase / serine-pyruvate transaminase: PLICBS_008589.
Step 6: Glycine => L-Serine. 5,10-Methylenetetrahydrofolate + Glycine + H2O <=> Tetrahydrofolate + L-Serine (R00945, EC 2.1.2.1). Catalysed by glycine hydroxymethyltransferase: PLICBS_005377 (28884104), PLICBS_010263 (28891692).
Step 7: L-Serine + Glyoxylate <=> Hydroxypyruvate + Glycine (R00588, EC 2.6.1.45). Catalysed by alanine-glyoxylate transaminase / serine-glyoxylate transaminase / serine-pyruvate transaminase: PLICBS_008589.
Step 8: Hydroxypyruvate => D-Glycerate. D-Glycerate + NAD+ <=> Hydroxypyruvate + NADH + H+ (R01388, EC 1.1.1.26). Catalysed by glyoxylate reductase: PLICBS_000513 (28883526), PLICBS_005312 (28884036).
Step 9: D-Glycerate => 3-Phospho-D-glycerate. ATP + D-Glycerate <=> ADP + 3-Phospho-D-glycerate (R01514, EC 2.7.1.31). Catalysed by D-glycerate 3-kinase: PLICBS_001030 (28882951), PLICBS_000753 (28883259).
Step 10: From the product of step 7: Glycine => Ammonia. Glycine + Tetrahydrofolate + NAD+ <=> 5,10-Methylenetetrahydrofolate + Ammonia + CO2 + NADH + H+ (R01221, EC 1.4.1.27). Catalysed by glycine cleavage system P protein (glycine dehydrogenase): PLICBS_003388 (28888182); dihydrolipoyl dehydrogenase: PLICBS_005677 (28884422); glycine cleavage system T protein (aminomethyltransferase): PLICBS_007156 (90643204); glycine cleavage system H protein: PLICBS_008947 (28892798).

## Further reactions
- Acetyl-CoA => Acetoacetyl-CoA. 2 Acetyl-CoA <=> CoA + Acetoacetyl-CoA (R00238, EC 2.3.1.9). Catalysed by acetyl-CoA C-acetyltransferase: PLICBS_000864 (28883138), PLICBS_010077 (28892169).
- Oxalate => Formate. Oxalate <=> Formate + CO2 (R00522, EC 4.1.1.2). Catalysed by oxalate decarboxylase: PLICBS_005854 (28884629).
- Formate <=> CO2. Formate + NAD+ <=> H+ + CO2 + NADH (R00519, EC 1.17.1.9). Catalysed by formate dehydrogenase: PLICBS_009578 (28890237).
- Oxalate => Oxalyl-CoA. ATP + Oxalate + CoA <=> AMP + Diphosphate + Oxalyl-CoA (R01558, EC 6.2.1.8). Catalysed by oxalate---CoA ligase: PLICBS_007064 (90643199).
- Glycolate <=> Glyoxylate. Glycolate + NAD+ <=> Glyoxylate + NADH + H+ (R00717, EC 1.1.1.26). Catalysed by glyoxylate reductase: PLICBS_000513, PLICBS_005312.
- L-Glutamate => L-Glutamine. ATP + L-Glutamate + Ammonia <=> ADP + Orthophosphate + L-Glutamine (R00253, EC 6.3.1.2). Catalysed by glutamine synthetase: PLICBS_003542 (28888339), PLICBS_010375 (28891563).
- Acetate => Acetyl-CoA. ATP + Acetate + CoA <=> AMP + Diphosphate + Acetyl-CoA (R00235, EC 6.2.1.1). Catalysed by acetyl-CoA synthetase: PLICBS_008408 (28889124).
- 4-Hydroxy-2-oxoglutarate <=> Pyruvate + Glyoxylate (R00470, EC 4.1.3.16). Catalysed by 4-hydroxy-2-oxoglutarate aldolase: PLICBS_005891 (28884668), PLICBS_007988 (28889587), PLICBS_004545 (28891153), PLICBS_009873 (28893163), PLICBS_005219 (90642997).
- N-Formylderivatives => Formate. Formamide + H2O <=> Formate + Ammonia (R00524, EC 3.5.1.49). Catalysed by formamidase: PLICBS_010496 (28891427).
- N-Formylderivatives => Formate. 10-Formyltetrahydrofolate + H2O <=> Formate + Tetrahydrofolate (R00944, EC 3.5.1.10). Catalysed by formyltetrahydrofolate deformylase: PLICBS_008923 (28892827).
- N-Formylderivatives => Formate. L-Formylkynurenine + H2O <=> Formate + L-Kynurenine (R01959, EC 3.5.1.9). Catalysed by kynurenine formamidase: PLICBS_008643 (28889951).

## Compounds on the reference map, across all species
Oxygen; CO2; Ammonia; Pyruvate; Acetyl-CoA; L-Glutamate; 2-Oxoglutarate; Hydrogen peroxide; Acetate; Oxaloacetate; Glycine; Succinate; Glyoxylate; Formate; L-Glutamine; L-Serine; Succinyl-CoA; Propanoyl-CoA; Glycerone phosphate; Butanoyl-CoA; (S)-Malate; Citrate; Glycolate; Hydroxypyruvate; 3-Phospho-D-glycerate; Oxalate; D-Glycerate; Glycolaldehyde; Isocitrate; Oxalyl-CoA; Acetoacetyl-CoA; cis-Aconitate; meso-Tartaric acid; 2-Phospho-D-glycerate; (S)-Methylmalonyl-CoA; Formyl-CoA; Crotonoyl-CoA; Pentanoyl-CoA; (R,R)-Tartaric acid; Dihydroxyfumarate; 2-Phosphoglycolate; 4-Hydroxy-2-oxoglutarate; 2-Hydroxy-3-oxopropanoate; D-Ribulose 1,5-bisphosphate; (R)-Methylmalonyl-CoA; Ethylene glycol; Mesaconate; 3-Ethylmalate; 3-Oxalomalate; 3-Propylmalate; Formyl phosphate; 2-Hydroxy-3-oxoadipate; 2-Hydroxy-3-oxosuccinate; trans-2,3-Epoxysuccinate; (R)-3-Hydroxybutanoyl-CoA; L-threo-3-Methylaspartate; L-Malyl-CoA; L-erythro-3-Methylmalyl-CoA; 2-Methylfumaryl-CoA; N-Formylderivatives; (2S)-Ethylmalonyl-CoA; (2S)-Methylsuccinyl-CoA; (2R)-Ethylmalonyl-CoA; D-Ribulose 1-phosphate

This pathway is Glyoxylate and dicarboxylate metabolism - Purpureocillium lilacinum.
KEGG pathway plj00630
Class: Metabolism > Carbohydrate metabolism

## Modules complete in this genome
- Glyoxylate cycle (M00012)
- Glycine cleavage system (M00621)

## Related pathways
- Glycolysis / Gluconeogenesis; Citrate cycle (TCA cycle); Pentose phosphate pathway; Ascorbate and aldarate metabolism; Fatty acid degradation; Purine metabolism; Alanine, aspartate and glutamate metabolism; Glycine, serine and threonine metabolism; Pyruvate metabolism; Carbon fixation by Calvin cycle; Vitamin B6 metabolism; Nitrogen metabolism
